L-tryptophan biosynthesis in [Anoxybacillus] calidus

Class: Amino-acid biosynthesis. Proteins placed by automatic annotation (unreviewed entries).

Sub-pathway: L-tryptophan from chorismate
Step 1 of 5: anthranilate synthase (EC 4.1.3.27). Genes: trpE (HNQ85_000437, A0A7V9YXC4)
  chorismate + L-glutamine = anthranilate + pyruvate + L-glutamate + H(+) [RHEA:21732]
Step 2 of 5: anthranilate phosphoribosyltransferase (EC 2.4.2.18). Genes: trpD (HNQ85_000438, A0A7V9YXG0)
  N-(5-phospho-beta-D-ribosyl)anthranilate + diphosphate = 5-phospho-alpha-D-ribose 1-diphosphate + anthranilate [RHEA:11768]
Step 3 of 5: phosphoribosylanthranilate isomerase (EC 5.3.1.24). Genes: trpF (HNQ85_000440, A0A7V9YXC1)
  N-(5-phospho-beta-D-ribosyl)anthranilate = 1-(2-carboxyphenylamino)-1-deoxy-D-ribulose 5-phosphate [RHEA:21540]
Step 4 of 5: indole-3-glycerol-phosphate synthase (EC 4.1.1.48). Genes: trpC (HNQ85_000439, A0A7V9YXD0)
  1-(2-carboxyphenylamino)-1-deoxy-D-ribulose 5-phosphate + H(+) = (1S,2R)-1-C-(indol-3-yl)glycerol 3-phosphate + CO2 + H2O [RHEA:23476]
Step 5 of 5: tryptophan synthase (EC 4.2.1.20). Genes: trpA (HNQ85_000442, A0A7V9YXC8), trpB (HNQ85_000441, A0A7V9YXD3), trpB (HNQ85_003246, A0A7W0BW03)
  (1S,2R)-1-C-(indol-3-yl)glycerol 3-phosphate + L-serine = D-glyceraldehyde 3-phosphate + L-tryptophan + H2O [RHEA:10532]
